Organism: Helianthus annuus
Source: MapMan bin assignment (PLAZA 5.0)

Genes assigned to this bin (2):
- HanXRQChr05g0138351
- HanXRQChr06g0179551

MapMan bin: Coenzyme metabolism > prenylquinone biosynthesis > ubiquinone biosynthesis > C-methyltransferase (COQ5)
Identifier: 7.8.3.3
Parent bin: Coenzyme metabolism > prenylquinone biosynthesis > ubiquinone biosynthesis
